Pathway: Endocytosis - Macrotis lagotis (bilby)
KEGG pathway mlao04144
Organism: Macrotis lagotis (bilby) (Eukaryotes > Animals > Mammals > other Metatheria)
Derived from the reference map by orthology, which does not show that the pathway is active here.
Only part of this genome's gene assignments is listed here.
Class: Cellular Processes > Transport and catabolism

Interactions and regulation (reference wiring, genes placed by orthology)
Key: -> activation, -| inhibition, => induced expression, =| repressed expression, --- binding, -+- dissociation, ..> indirect effect, -/- lost interaction, ... state change.
TGFBR1/TGFBR2 phosphorylates SMAD2/SMAD3
the complex of SH3KBP1 + SH3GL2 group (SH3GL2, SH3GL1, SH3GLB1, SH3GLB2) + CBL --- EGFR group (EGFR, PDGFRA, FGFR2, FGFR3, FGFR4, IGF1R)
the complex of EPN2/EPN1/EPN3 + EPS15L1/EPS15 --- EGFR group
the complex of CLTA group (CLTA, CLTB, CLTCL1, CLTC) + AP2A1 group (AP2A1, AP2A2, AP2B1, AP2M1, AP2S1) --- EHD2
CBL group (CBL, NEDD4, NEDD4L, MDM2, TRAF6, RNF41, ITCH, SMURF1, SMURF2, WWP1) ubiquitinates EGFR group
DAB2 --- LDLR
The complex of GRK7 group (GRK7, GRK1, GRK3, GRK2, GRK6, GRK4, GRK5) + ARRB1/ARRB2 phosphorylates CXCR2/CXCR4
RHOA --- IL2RB/IL2RG
SRC phosphorylates CAV1/CAV2/CAV3
VPS45 --- RBSN
RBSN --- RAB4A; EHD1
RAB4A --- RUFY1/RUFY2
EHD1 --- RAB11FIP1/RAB11FIP2/141505929 [RAB11FIP1_2_5]
RAB11FIP1/RAB11FIP2/141505929 [RAB11FIP1_2_5] --- RAB11A
CHMP5 --- VPS4A/VPS4B/141501311 [VPS4]
CHMP7 --- CHMP4C
CHMP4C --- PDCD6IP
HGS --- STAM/STAM2

Genes
141489498: 1-phosphatidylinositol-4-phosphate 5-kinase [K00889; EC 2.7.1.68]
PIP5K1C (141500722): 1-phosphatidylinositol-4-phosphate 5-kinase [K00889; EC 2.7.1.68]
PIP5K1B (141502139): 1-phosphatidylinositol-4-phosphate 5-kinase [K00889; EC 2.7.1.68]
GRK7 (141491650): rhodopsin kinase [K00909; EC 2.7.11.14]
GRK1 (141491943): rhodopsin kinase [K00909; EC 2.7.11.14]
GRK3 (141501821): beta-adrenergic-receptor kinase [K00910; EC 2.7.11.15]
GRK2 (141518697): beta-adrenergic-receptor kinase [K00910; EC 2.7.11.15]
PLD1 (141490723): phospholipase D1/2 [K01115; EC 3.1.4.4]
PLD2 (141514517): phospholipase D1/2 [K01115; EC 3.1.4.4]
DNM1 (141505311): dynamin 1/3 [K01528; EC 3.6.5.5]
DNM3 (141512791): dynamin 1/3 [K01528; EC 3.6.5.5]
HRAS (141518566): GTPase HRas [K02833]
TRAF6 (141518465): TNF receptor-associated factor 6 [K03175; EC 2.3.2.27]
HSPA8 (141507552): heat shock cognate 71 kDa protein [K03283]
141523477: heat shock 70 kDa protein 1 [K03283]
CXCR4 (141507433): C-X-C chemokine receptor type 4 [K04189]
PARD3 (141492638): partitioning defective protein 3 [K04237]
EGFR (141496130): epidermal growth factor receptor [K04361; EC 2.7.10.1]
PDGFRA (141517927): platelet-derived growth factor receptor alpha [K04363; EC 2.7.10.1]
TGFBR2 (141494458): TGF-beta receptor type-2 [K04388; EC 2.7.11.30]
CDC42 (141509018): cell division control protein 42 [K04393]
ARRB1 (141508353): beta-arrestin [K04439]
ARRB2 (141514523): beta-arrestin [K04439]
SMAD2 (141499713): mothers against decapentaplegic homolog 2 [K04500]
RHOA (141495984): Ras homolog gene family, member A [K04513]
CLTA (141502729): clathrin light chain A [K04644]
CLTB (141505969): clathrin light chain B [K04645]
CLTCL1 (141501976): clathrin heavy chain [K04646]
CLTC (141513597): clathrin heavy chain [K04646]
TGFBR1 (141495426): TGF-beta receptor type-1 [K04674; EC 2.7.11.30]
SMURF1 (141499705): E3 ubiquitin ligase SMURF1/2 [K04678; EC 2.3.2.26]
SMURF2 (141514196): E3 ubiquitin ligase SMURF1/2 [K04678; EC 2.3.2.26]
ZFYVE16 (141497392): MAD, mothers against decapentaplegic interacting protein [K04679]
ZFYVE9 (141512468): MAD, mothers against decapentaplegic interacting protein [K04679]
STAM (141492554): signal transducing adaptor molecule [K04705]
STAM2 (141507884): signal transducing adaptor molecule [K04705]
CBL (141507524): E3 ubiquitin-protein ligase CBL [K04707; EC 2.3.2.27]
CXCR2 (141490953): C-X-C chemokine receptor type 2 [K05050]
IL2RB (141515363): interleukin 2 receptor beta [K05069]
IL2RG (141499876): interleukin 2 receptor gamma [K05070]
IGF1R (141521535): insulin-like growth factor 1 receptor [K05087; EC 2.7.10.1]
FGFR2 (141521202): fibroblast growth factor receptor 2 [K05093; EC 2.7.10.1]
FGFR3 (141518174): fibroblast growth factor receptor 3 [K05094; EC 2.7.10.1]
FGFR4 (141505957): fibroblast growth factor receptor 4 [K05095; EC 2.7.10.1]
ITCH (141505869): E3 ubiquitin-protein ligase Itchy [K05632; EC 2.3.2.26]
WWP1 (141497013): NEDD4-like E3 ubiquitin-protein ligase WWP1 [K05633; EC 2.3.2.26]
SRC (141505773): tyrosine-protein kinase Src [K05704; EC 2.7.10.2]
GIT1 (141488763): G protein-coupled receptor kinase interactor 1 [K05737]
ARPC5L (141505618): actin related protein 2/3 complex, subunit 5 [K05754]
ARPC5 (141512881): actin related protein 2/3 complex, subunit 5 [K05754]
ARPC3 (141501557): actin related protein 2/3 complex, subunit 3 [K05756]
ARPC1B (141501902): actin related protein 2/3 complex, subunit 1A/1B [K05757]
ARPC1A (141502371): actin related protein 2/3 complex, subunit 1A/1B [K05757]
ARPC2 (141490950): actin related protein 2/3 complex, subunit 2 [K05758]
PRKCI (141490715): atypical protein kinase C iota type [K06069; EC 2.7.11.13]
PARD6A (141499626): partitioning defective protein 6 [K06093]
PARD6G (141501253): partitioning defective protein 6 [K06093]
PARD6B (141504879): partitioning defective protein 6 [K06093]
CAV1 (141493031): caveolin 1 [K06278]
TFRC (141507262): transferrin receptor [K06503]
IGF2R (141488150): insulin-like growth factor 2 receptor [K06564]
MDM2 (141514928): E3 ubiquitin-protein ligase Mdm2 [K06643; EC 2.3.2.27]
RAB4A (141511982): Ras-related protein Rab-4A [K07879]
141517626: Ras-related protein Rab-5A [K07887]
RAB5B (141515117): Ras-related protein Rab-5B [K07888]
RAB5C (141513748): Ras-related protein Rab-5C [K07889]
141490097: Ras-related protein Rab-22 [K07891]
RAB31 (141498232): Ras-related protein Rab-22 [K07891]
141504935: Ras-related protein Rab-22 [K07891]
RAB22A (141504936): Ras-related protein Rab-22 [K07891]
RAB7A (141496173): Ras-related protein Rab-7A [K07897; EC 3.6.5.2]
RAB10 (141504726): Ras-related protein Rab-10 [K07903]
RAB11A (141521653): Ras-related protein Rab-11A [K07904]
ARF1 (141495906): ADP-ribosylation factor 1/2 [K07937]
ARF3 (141514875): ADP-ribosylation factor 3 [K07938]
ARF4 (141496377): ADP-ribosylation factor 4 [K07939]
ARF5 (141492981): ADP-ribosylation factor 5 [K07940]
ARF6 (141506563): ADP-ribosylation factor 6 [K07941]
GRK6 (141505941): G protein-coupled receptor kinase [K08291; EC 2.7.11.16]
GRK4 (141518142): G protein-coupled receptor kinase [K08291; EC 2.7.11.16]
GRK5 (141521220): G protein-coupled receptor kinase [K08291; EC 2.7.11.16]
DNAJC6 (141512369): DnaJ homolog subfamily C member 6 [K09526]
CAPZB (141509055): F-actin-capping protein subunit beta [K10365]
KIF5B (141492626): kinesin family member 5 (plus-end-directed kinesin ATPase) [K10396; EC 5.6.1.3]
KIF5C (141507468): kinesin family member 5 (plus-end-directed kinesin ATPase) [K10396; EC 5.6.1.3]
KIF5A (141515043): kinesin family member 5 (plus-end-directed kinesin ATPase) [K10396; EC 5.6.1.3]
NEDD4 (141521747): E3 ubiquitin-protein ligase NEDD4 [K10591; EC 2.3.2.26]
SH3GL2 (141494874): endophilin-A [K11247]
SH3GL1 (141500636): endophilin-A [K11247]
SH3GLB1 (141512656): endophilin-B1 [K11248]
AP2A1 (141509860): AP-2 complex subunit alpha [K11824]
AP2A2 (141518591): AP-2 complex subunit alpha [K11824]
AP2B1 (141488660): AP-2 complex subunit beta-1 [K11825]
AP2M1 (141489031): AP-2 complex subunit mu-1 [K11826]
AP2S1 (141509566): AP-2 complex subunit sigma-1 [K11827]
USP8 (141521791): ubiquitin carboxyl-terminal hydrolase 8 [K11839; EC 3.4.19.12]
STAMBP (141493946): STAM-binding protein [K11866; EC 3.4.19.12]
RNF41 (141515101): E3 ubiquitin-protein ligase NRDP1 [K11981; EC 2.3.2.27]
HGS (141514251): hepatocyte growth factor-regulated tyrosine kinase substrate [K12182]
TSG101 (141518280): ESCRT-I complex subunit TSG101 [K12183]
VPS28 (141500122): ESCRT-I complex subunit VPS28 [K12184]
VPS37D (141490171): ESCRT-I complex subunit VPS37 [K12185]
VPS37B (141499571): ESCRT-I complex subunit VPS37 [K12185]
VPS37A (141517316): ESCRT-I complex subunit VPS37 [K12185]
VPS37C (141518943): ESCRT-I complex subunit VPS37 [K12185]
SNF8 (141513906): ESCRT-II complex subunit VPS22 [K12188]
VPS25 (141513723): ESCRT-II complex subunit VPS25 [K12189]
VPS36 (141508520): ESCRT-II complex subunit VPS36 [K12190]
CHMP2A (141510184): charged multivesicular body protein 2A [K12191]
CHMP2B (141491384): charged multivesicular body protein 2B [K12192]
CHMP3 (141495524): charged multivesicular body protein 3 [K12193]
CHMP6 (141514275): charged multivesicular body protein 6 [K12195]
VPS4A (141497728): vacuolar protein-sorting-associated protein 4 [K12196]
141501311: vacuolar protein-sorting-associated protein 4 [K12196]
VPS4B (141501312): vacuolar protein-sorting-associated protein 4 [K12196]
CHMP5 (141501669): charged multivesicular body protein 5 [K12198]
PDCD6IP (141496697): programmed cell death 6-interacting protein [K12200]
EHD2 (141509547): EH domain-containing protein 2 [K12469]
SH3KBP1 (141507020): SH3 domain-containing kinase-binding protein 1 [K12470]
EPN2 (141500449): epsin [K12471]
EPN1 (141510078): epsin [K12471]
EPN3 (141513678): epsin [K12471]
EPS15L1 (141500868): epidermal growth factor receptor substrate 15 [K12472]
EPS15 (141512480): epidermal growth factor receptor substrate 15 [K12472]
LDLR (141500330): low-density lipoprotein receptor [K12473]
DAB2 (141501803): disabled homolog 2 [K12475]
EHD4 (141522073): EH domain-containing protein 4 [K12477]
EEA1 (141515195): early endosome antigen 1 [K12478]
VPS45 (141488558): vacuolar protein sorting-associated protein 45 [K12479]
RABEP1 (141490507): Rab GTPase-binding effector protein 1 [K12480]
RBSN (141496222): rabenosyn-5 [K12481]
RUFY1 (141506127): RUN and FYVE domain-containing protein 1/2 [K12482]
RUFY2 (141520667): RUN and FYVE domain-containing protein 1/2 [K12482]
EHD1 (141518810): EH domain-containing protein 1 [K12483]
RAB11FIP1 (141503544): Rab11 family-interacting protein 1/2/5 [K12484]
141505929: Rab11 family-interacting protein 1/2/5 [K12484]
RAB11FIP2 (141521230): Rab11 family-interacting protein 1/2/5 [K12484]
RAB11FIP4 (141488697): Rab11 family-interacting protein 3/4 [K12485]
RAB11FIP3 (141495565): Rab11 family-interacting protein 3/4 [K12485]
SMAP2 (141508761): stromal membrane-associated protein [K12486]
SMAP1 (141523812): stromal membrane-associated protein [K12486]
GIT2 (141501812): G protein-coupled receptor kinase interactor 2 [K12487]
ASAP1 (141499682): Arf-GAP with SH3 domain, ANK repeat and PH domain-containing protein [K12488]
ASAP2 (141504553): Arf-GAP with SH3 domain, ANK repeat and PH domain-containing protein [K12488]
ASAP3 (141509001): Arf-GAP with SH3 domain, ANK repeat and PH domain-containing protein [K12488]
ACAP2 (141490560): Arf-GAP with coiled-coil, ANK repeat and PH domain-containing protein [K12489]
ACAP3 (141509319): Arf-GAP with coiled-coil, ANK repeat and PH domain-containing protein [K12489]
ACAP1 (141514556): Arf-GAP with coiled-coil, ANK repeat and PH domain-containing protein [K12489]
ARAP3 (141506200): Arf-GAP with Rho-GAP domain, ANK repeat and PH domain-containing protein 3 [K12490]
AGAP1 (141489117): Arf-GAP with GTPase, ANK repeat and PH domain-containing protein 1/3/4/5/6/9/11 [K12491]
AGAP3 (141492717): Arf-GAP with GTPase, ANK repeat and PH domain-containing protein 1/3/4/5/6/9/11 [K12491]
ARFGAP1 (141505004): ADP-ribosylation factor GTPase-activating protein 1 [K12492]
ARFGAP3 (141515486): ADP-ribosylation factor GTPase-activating protein 2/3 [K12493]
ARFGAP2 (141518510): ADP-ribosylation factor GTPase-activating protein 2/3 [K12493]
PSD3 (141504217): PH and SEC7 domain-containing protein [K12494]
PSD2 (141506269): PH and SEC7 domain-containing protein [K12494]
PSD (141521354): PH and SEC7 domain-containing protein [K12494]
IQSEC3 (141493980): IQ motif and SEC7 domain-containing protein [K12495]
IQSEC1 (141496156): IQ motif and SEC7 domain-containing protein [K12495]
IQSEC2 (141502511): IQ motif and SEC7 domain-containing protein [K12495]
AMPH (141496641): amphiphysin [K12562]
BIN1 (141507363): amphiphysin [K12562]
CAV2 (141493032): caveolin 2 [K12958]
CAV3 (141496285): caveolin 3 [K12959]
NEDD4L (141502557): E3 ubiquitin-protein ligase NEDD4-like [K13305; EC 2.3.2.26]
CHMP7 (141504264): charged multivesicular body protein 7 [K15053]
ACTR2 (141502559): actin-related protein 2 [K17260]
141516354: actin-related protein 2 [K17260]
AGAP2 (141515033): Arf-GAP with GTPase, ANK repeat and PH domain-containing protein 2 [K17848]
SNX3 (141487771): sorting nexin-3/12 [K17918]
SNX12 (141497623): sorting nexin-3/12 [K17918]
SNX4 (141507243): sorting nexin-4 [K17919]
ARAP1 (141508307): Arf-GAP with Rho-GAP domain, ANK repeat and PH domain-containing protein 1 [K18439]
ARAP2 (141518022): Arf-GAP with Rho-GAP domain, ANK repeat and PH domain-containing protein 2 [K18440]
CYTH3 (141503056): cytohesin [K18441]
CYTH2 (141509928): cytohesin [K18441]
CYTH1 (141514317): cytohesin [K18441]
CYTH4 (141515366): cytohesin [K18441]
ARFGEF1 (141500246): brefeldin A-inhibited guanine nucleotide-exchange protein [K18442]
ARFGEF2 (141504854): brefeldin A-inhibited guanine nucleotide-exchange protein [K18442]
GBF1 (141521356): Golgi-specific brefeldin A-resistance guanine nucleotide exchange factor 1 [K18443]
WASHC1 (141493393): WASH complex subunit 1 [K18461]
WASHC2C (141520764): WASH complex subunit 2 [K18462]
WASHC3 (141515275): WASH complex subunit 3 [K18463]
WASHC5 (141498482): WASH complex subunit 5 [K18464]
WASHC4 (141515301): WASH complex subunit 4 [K18465]
VPS26B (141508031): vacuolar protein sorting-associated protein 26A/B [K18466]
VPS26A (141520679): vacuolar protein sorting-associated protein 26A/B [K18466]
VPS29 (141501564): vacuolar protein sorting-associated protein 29 [K18467]
VPS35 (141505526): vacuolar protein sorting-associated protein 35 [K18468]
ACTR3B (141492697): actin-related protein 3 [K18584]
ACTR3 (141507408): actin-related protein 3 [K18584]
PRKCZ (141509284): atypical protein kinase C zeta type [K18952; EC 2.7.11.13]
SPART (141507902): spartin [K19366]
SPG21 (141521630): maspardin [K19367]
ZFYVE27 (141521074): protrudin [K19368]
WIPF1 (141507732): WAS/WASL-interacting protein [K19475]
WIPF2 (141513810): WAS/WASL-interacting protein [K19475]
IST1 (141497306): vacuolar protein sorting-associated protein IST1 [K19476]
SH3GLB2 (141505287): endophilin-B2 [K21269]
DNM2 (141500318): dynamin 2 [K23484; EC 3.6.5.5]
SMAD3 (141521673): mothers against decapentaplegic homolog 3 [K23605]
WASL (141492995): neural Wiskott-Aldrich syndrome protein [K23612]
CHMP4C (141502889): charged multivesicular body protein 4C [K24782]
